CTP biosynthesis via de novo pathway in Amycolatopsis rifamycinica

Class: Pyrimidine metabolism. Proteins placed by automatic annotation (unreviewed entries).

Sub-pathway: UDP from UMP (UMPK route)
Step 1 of 1: UMP kinase (EC 2.7.4.22). Genes: pyrH (DV20_25395, A0A066U0Q2)
  UMP + ATP = UDP + ADP [RHEA:24400]

Sub-pathway: CTP from UDP
Step 2 of 2: CTP synthase (glutamine hydrolyzing) (EC 6.3.4.2). Genes: DV20_00095 (A0A066UE36)
  UTP + L-glutamine + ATP + H2O = CTP + L-glutamate + ADP + phosphate + 2 H(+) [RHEA:26426]
